A KEGG organism pathway
Organism: Fervidobacterium ngatamarikiense (Prokaryotes > Bacteria > Thermotogota > Fervidobacterium)
Genes are placed on KEGG's reference pathway by orthology. The organism may not use every step.
Only part of this genome's gene assignments is listed here.

Reactions
- 3-Oxohexanoyl-CoA <=> Butanoyl-CoA + Acetyl-CoA. Acetyl-CoA + Butanoyl-CoA <=> CoA + 3-Oxohexanoyl-CoA (R01177, EC 2.3.1.9). Catalysed by acetyl-CoA C-acetyltransferase: JM64_01175.
- Acetoacetyl-CoA <=> Acetyl-CoA. 2 Acetyl-CoA <=> CoA + Acetoacetyl-CoA (R00238, EC 2.3.1.9). Catalysed by acetyl-CoA C-acetyltransferase: JM64_01175.

This pathway is Fatty acid degradation - Fervidobacterium ngatamarikiense.
KEGG pathway fng00071
Class: Metabolism > Lipid metabolism
